A KEGG organism pathway
Organism: Planktothrix rubescens (Prokaryotes > Bacteria > Cyanobacteriota > Planktothrix)
Projected from a reference pathway through KEGG orthologs, so not all of it need apply to this organism.

Reaction sequence 1
Step 1: Pyruvate + Thiamin diphosphate => 2-(alpha-Hydroxyethyl)thiamine diphosphate. Pyruvate + Thiamin diphosphate <=> 2-(alpha-Hydroxyethyl)thiamine diphosphate + CO2 (R00014, EC 1.2.4.1). Catalysed by pyruvate dehydrogenase E1 component subunit alpha: pdhA (PCC7821_03224); pyruvate dehydrogenase E1 component subunit beta: pdhB (PCC7821_02709).
Step 2: 2-(alpha-Hydroxyethyl)thiamine diphosphate + Enzyme N6-(lipoyl)lysine <=> [Dihydrolipoyllysine-residue acetyltransferase] S-acetyldihydrolipoyllysine + Thiamin diphosphate (R03270, EC 1.2.4.1). Catalysed by pyruvate dehydrogenase E1 component subunit alpha: pdhA; pyruvate dehydrogenase E1 component subunit beta: pdhB.
Step 3: [Dihydrolipoyllysine-residue acetyltransferase] S-acetyldihydrolipoyllysine <=> Acetyl-CoA + Enzyme N6-(dihydrolipoyl)lysine. Acetyl-CoA + Enzyme N6-(dihydrolipoyl)lysine <=> CoA + [Dihydrolipoyllysine-residue acetyltransferase] S-acetyldihydrolipoyllysine (R02569, EC 2.3.1.12). Catalysed by pyruvate dehydrogenase E2 component (dihydrolipoyllysine-residue acetyltransferase): LTA2 (PCC7821_03742).
Alternative to steps 1-3: Pyruvate => Acetyl-CoA. Pyruvate + CoA + NAD+ <=> Acetyl-CoA + CO2 + NADH + H+ (R00209, EC 1.2.1.104). Catalysed by pyruvate dehydrogenase E1 component subunit alpha: pdhA; pyruvate dehydrogenase E1 component subunit beta: pdhB; dihydrolipoyl dehydrogenase: lpdA (PCC7821_04825); pyruvate dehydrogenase E2 component (dihydrolipoyllysine-residue acetyltransferase): LTA2. Alternatively: 2 Reduced ferredoxin + Acetyl-CoA + CO2 + 2 H+ <=> 2 Oxidized ferredoxin + Pyruvate + CoA (R01196, EC 1.2.7.1). Catalysed by pyruvate-ferredoxin/flavodoxin oxidoreductase: nifJ (PCC7821_00221). Alternatively: Pyruvate + CoA + Oxidized flavodoxin <=> Acetyl-CoA + CO2 + Reduced flavodoxin (R10866, EC 1.2.8.1). Catalysed by pyruvate-ferredoxin/flavodoxin oxidoreductase: nifJ.
Step 4: Enzyme N6-(dihydrolipoyl)lysine <=> Enzyme N6-(lipoyl)lysine. Enzyme N6-(dihydrolipoyl)lysine + NAD+ <=> Enzyme N6-(lipoyl)lysine + NADH + H+ (R07618, EC 1.8.1.4). Catalysed by dihydrolipoyl dehydrogenase: lpdA.

Reaction sequence 2
Step 1: Acetyl-CoA <=> Acetyl phosphate. Acetyl-CoA + Orthophosphate <=> CoA + Acetyl phosphate (R00230, EC 2.3.1.8). Catalysed by phosphate acetyltransferase: pta (PCC7821_01578).
Step 2: Acetyl phosphate <=> Acetate. ATP + Acetate <=> ADP + Acetyl phosphate (R00315, EC 2.7.2.1). Catalysed by acetate kinase: ackA (PCC7821_03774).

Reaction sequence 3
Step 1: Phosphoenolpyruvate + CO2 => Oxaloacetate. Orthophosphate + Oxaloacetate <=> H2O + Phosphoenolpyruvate + CO2 (R00345, EC 4.1.1.31). Catalysed by phosphoenolpyruvate carboxylase: ppc (PCC7821_03092).
Step 2: Oxaloacetate <=> (S)-Malate. (S)-Malate + NAD+ <=> Oxaloacetate + NADH + H+ (R00342, EC 1.1.1.37). Catalysed by malate dehydrogenase: mdh (PCC7821_01668).

Further reactions
Pyruvate <=> Phosphoenolpyruvate. ATP + Pyruvate + H2O <=> AMP + Phosphoenolpyruvate + Orthophosphate (R00199, EC 2.7.9.2). Catalysed by pyruvate, water dikinase: pps (PCC7821_02063), ppsA (PCC7821_02493), ppsA (PCC7821_03087), ppsA (PCC7821_04498).
Phosphoenolpyruvate => Pyruvate. ATP + Pyruvate <=> ADP + Phosphoenolpyruvate (R00200, EC 2.7.1.40). Catalysed by pyruvate kinase: pyk2 (PCC7821_01526), pyk1 (PCC7821_03413).
Acetate <=> Acetyl adenylate. ATP + Acetate <=> Diphosphate + Acetyl adenylate (R00316, EC 6.2.1.1). Catalysed by acetyl-CoA synthetase: acsA (PCC7821_04096).
Acetyl adenylate <=> Acetyl-CoA. Acetyl adenylate + CoA <=> AMP + Acetyl-CoA (R00236, EC 6.2.1.1). Catalysed by acetyl-CoA synthetase: acsA.
(S)-Malate <=> Pyruvate. (S)-Malate + NAD+ <=> Pyruvate + CO2 + NADH + H+ (R00214, EC 1.1.1.38). Catalysed by malate dehydrogenase (oxaloacetate-decarboxylating): PCC7821_01725.
Acetyl-CoA => Malonyl-CoA. ATP + Acetyl-CoA + HCO3- <=> ADP + Orthophosphate + Malonyl-CoA (R00742, EC 6.4.1.2). Catalysed by acetyl-CoA carboxylase, biotin carboxylase subunit: accC (PCC7821_04807); acetyl-CoA carboxylase carboxyl transferase subunit alpha: accA (PCC7821_01894); acetyl-CoA carboxylase carboxyl transferase subunit beta: accD (PCC7821_02907); acetyl-CoA carboxylase biotin carboxyl carrier protein: accB (PCC7821_01030).
Acetyl-CoA => alpha-Isopropylmalate. alpha-Isopropylmalate + CoA <=> Acetyl-CoA + 3-Methyl-2-oxobutanoic acid + H2O (R01213, EC 2.3.3.13). Catalysed by 2-isopropylmalate synthase: leuA (PCC7821_00824), cimA (PCC7821_02138).
(R)-Lactate <=> Pyruvate. (R)-Lactate + NAD+ <=> Pyruvate + NADH + H+ (R00704, EC 1.1.1.28). Catalysed by D-lactate dehydrogenase: ddh (PCC7821_02247).
Phosphoenolpyruvate => Pyruvate. Nucleoside triphosphate + Pyruvate <=> NDP + Phosphoenolpyruvate (R02320, EC 2.7.1.40). Catalysed by pyruvate kinase: pyk2, pyk1.
(S)-Malate <=> Fumarate. (S)-Malate <=> Fumarate + H2O (R01082, EC 4.2.1.2). Catalysed by fumarate hydratase, class II: fumC (PCC7821_03475).
Ethanol <=> Acetaldehyde. Ethanol + NADP+ <=> Acetaldehyde + NADPH + H+ (R00746, EC 1.1.1.2). Catalysed by alcohol dehydrogenase (NADP+): yahK (PCC7821_04106).
Acetaldehyde <=> Acetyl-CoA. Acetaldehyde + CoA + NAD+ <=> Acetyl-CoA + NADH + H+ (R00228, EC 1.2.1.10). Catalysed by acetaldehyde dehydrogenase / alcohol dehydrogenase: adhE (PCC7821_03277).
Acetaldehyde <=> Acetate. Acetaldehyde + NAD+ + H2O <=> Acetate + NADH + H+ (R00710, EC 1.2.1.3). Catalysed by aldehyde dehydrogenase (NAD+): ywdH (PCC7821_00215).
Ethanol <=> Acetaldehyde. Ethanol + NAD+ <=> Acetaldehyde + NADH + H+ (R00754, EC 1.1.1.1). Catalysed by S-(hydroxymethyl)glutathione dehydrogenase / alcohol dehydrogenase: adhI (PCC7821_03601); acetaldehyde dehydrogenase / alcohol dehydrogenase: adhE.
(R)-S-Lactoylglutathione => (R)-Lactate. (R)-S-Lactoylglutathione + H2O <=> Glutathione + (R)-Lactate (R01736, EC 3.1.2.6). Catalysed by hydroxyacylglutathione hydrolase: gloB (PCC7821_00005).
(R)-Lactaldehyde <=> Methylglyoxal. (R)-Lactaldehyde + NAD+ <=> Methylglyoxal + NADH + H+ (R02527, EC 1.1.1.79). Catalysed by glyoxylate/hydroxypyruvate reductase: ghrA (PCC7821_01672).
(R)-S-Lactoylglutathione <=> Methylglyoxal. (R)-S-Lactoylglutathione <=> Glutathione + Methylglyoxal (R02530, EC 4.4.1.5). Catalysed by lactoylglutathione lyase: gloA (PCC7821_00786).

The pathway described above: Pyruvate metabolism - Planktothrix rubescens
KEGG pathway prun00620
Class: Metabolism > Carbohydrate metabolism

Modules complete in this genome
Phosphate acetyltransferase-acetate kinase pathway, acetyl-CoA => acetate (M00579)
CAM (Crassulacean acid metabolism), dark (M00168)
Pyruvate oxidation, pyruvate => acetyl-CoA (M00307)
